Disease: immunodeficiency 51
Species: Mus musculus
Database: Rat Genome Database disease ontology annotations
Description: A primary immunodeficiency disease characterized by onset of chronic mucocutaneous candidiasis in the first years of life and lack of cellular responses to stimulation with certain IL17 isoforms that has material basis in homozygous or compound heterozygous mutation in the IL17RA gene on chromosome 22q11.1.
Identifier: DOID:0111996
Synonyms: CANDF5; familial candidiasis 5; IMD51
Parent terms: is a autosomal recessive disease; is a chronic mucocutaneous candidiasis; is a primary immunodeficiency disease
Evidence codes: ISO sequence orthology

Genes annotated directly (2):
- Il17ra (interleukin 17 receptor A): ISO from OMIM; ISO from ClinVar PMID:16199547
- Cdc45 (cell division cycle 45): ISO from ClinVar PMID:24552284
